Organism: Vigna angularis var. angularis. Proteins placed by automatic annotation (unreviewed entries).

Member: molybdopterin synthase (EC 2.8.1.12). Genes: Vigan.05G256900 (VIGAN_05256900, A0A0S3S803)
  2 [molybdopterin-synthase sulfur-carrier protein]-C-terminal-Gly-aminoethanethioate + cyclic pyranopterin phosphate + H2O = molybdopterin + 2 [molybdopterin-synthase sulfur-carrier protein]-C-terminal Gly-Gly + 2 H(+) [RHEA:26333]
Member: molybdopterin molybdotransferase (EC 2.10.1.1); molybdopterin adenylyltransferase (EC 2.7.7.75). Genes: Vigan.03G057300 (VIGAN_03057300, A0A0S3RK22)
  adenylyl-molybdopterin + molybdate = Mo-molybdopterin + AMP + H(+) [RHEA:35047]
  molybdopterin + ATP + H(+) = adenylyl-molybdopterin + diphosphate [RHEA:31331]
Member: molybdopterin-synthase adenylyltransferase (EC 2.7.7.80); molybdopterin synthase sulfurtransferase (EC 2.8.1.11). Genes: Vigan.03G027900 (VIGAN_03027900, A0A0S3RJD9)
  [molybdopterin-synthase sulfur-carrier protein]-C-terminal Gly-Gly + ATP + H(+) = [molybdopterin-synthase sulfur-carrier protein]-C-terminal Gly-Gly-AMP + diphosphate [RHEA:43616]
  [molybdopterin-synthase sulfur-carrier protein]-C-terminal Gly-Gly-AMP + S-sulfanyl-L-cysteinyl-[cysteine desulfurase] + AH2 = [molybdopterin-synthase sulfur-carrier protein]-C-terminal-Gly-aminoethanethioate + L-cysteinyl-[cysteine desulfurase] + A + AMP + 2 H(+) [RHEA:48612]
Member: GTP 3',8-cyclase (EC 4.1.99.22). Genes: Vigan.07G196100 (VIGAN_07196100, A0A0S3SJU9)
  GTP + AH2 + S-adenosyl-L-methionine = (8S)-3',8-cyclo-7,8-dihydroguanosine 5'-triphosphate + 5'-deoxyadenosine + L-methionine + A + H(+) [RHEA:49576]
Other members. Genes: Vigan.07G180000 (VIGAN_07180000, A0A0S3SJG6)

Pathway: molybdopterin biosynthesis (cofactor biosynthesis) in Vigna angularis var. angularis.
